Pathway: Pinene, camphor and geraniol degradation - Cupriavidus pauculus
KEGG pathway cpau00907
Organism: Cupriavidus pauculus (Prokaryotes > Bacteria > Betaproteobacteria > Cupriavidus)
Projected from a reference pathway through KEGG orthologs, so not all of it need apply to this organism.
Class: Metabolism > Metabolism of terpenoids and polyketides

Reactions:
* 3-Hydroxy-3-(4-methylpent-3-en-1-yl)glutaryl-CoA => 7-Methyl-3-oxo-6-octenoyl-CoA. 3-Hydroxy-3-(4-methylpent-3-en-1-yl)glutaryl-CoA <=> 7-Methyl-3-oxo-6-octenoyl-CoA + Acetate (R08090, EC 4.1.3.4). Catalysed by hydroxymethylglutaryl-CoA lyase: EHF44_12105, EHF44_16260, EHF44_27580, EHF44_04805.
* 7-Methyl-3-oxo-6-octenoyl-CoA => 5-Methylhex-4-enoyl-CoA. 7-Methyl-3-oxo-6-octenoyl-CoA + CoA <=> 5-Methylhex-4-enoyl-CoA + Acetyl-CoA (R08091, EC 2.3.1.16). Catalysed by acetyl-CoA acyltransferase: EHF44_03455.
* (2E)-5-Methylhexa-2,4-dienoyl-CoA => 3-Hydroxy-5-methylhex-4-enoyl-CoA. (2E)-5-Methylhexa-2,4-dienoyl-CoA + H2O <=> 3-Hydroxy-5-methylhex-4-enoyl-CoA (R08093, EC 4.2.1.17). Catalysed by enoyl-CoA hydratase: EHF44_07565.
* 5-Methyl-3-oxo-4-hexenoyl-CoA => 3-Methylcrotonyl-CoA. 5-Methyl-3-oxo-4-hexenoyl-CoA + CoA <=> 3-Methylcrotonyl-CoA + Acetyl-CoA (R08095, EC 2.3.1.16). Catalysed by acetyl-CoA acyltransferase: EHF44_03455.
* cis-2-Methyl-5-isopropylhexa-2,5-dienoyl-CoA => 3-Hydroxy-2,6-dimethyl-5-methylene-heptanoyl-CoA. cis-2-Methyl-5-isopropylhexa-2,5-dienoyl-CoA + H2O <=> 3-Hydroxy-2,6-dimethyl-5-methylene-heptanoyl-CoA (R06411, EC 4.2.1.17). Catalysed by enoyl-CoA hydratase: EHF44_07565.
* trans-2-Methyl-5-isopropylhexa-2,5-dienoyl-CoA => 3-Hydroxy-2,6-dimethyl-5-methylene-heptanoyl-CoA. trans-2-Methyl-5-isopropylhexa-2,5-dienoyl-CoA + H2O <=> 3-Hydroxy-2,6-dimethyl-5-methylene-heptanoyl-CoA (R06412, EC 4.2.1.17). Catalysed by enoyl-CoA hydratase: EHF44_07565.

Compounds on the reference map, across all species:
Acetyl-CoA; 2-Methylpropanoyl-CoA; (+)-Camphor; (-)-Camphor; 3-(4-Methylpent-3-en-1-yl)pent-2-enedioyl-CoA; Geranial; Geraniol; Geranoyl-CoA; alpha-Pinene-oxide; 5-Oxo-1,2-campholide; (+)-Bornane-2,5-dione; 3-Methylcrotonyl-CoA; (+)-exo-5-Hydroxycamphor; (Z)-2-Methyl-5-isopropylhexa-2,5-dienal; 3-Hydroxy-3-(4-methylpent-3-en-1-yl)glutaryl-CoA; [(1R)-2,2,3-Trimethyl-5-oxocyclopent-3-enyl]acetyl-CoA; cis-Citral; (R)-(+)-Citronellal; beta-Citronellol; Nerol; alpha-Pinene; Pinocarvone; (S)-(-)-Citronellal; (-)-Citronellol; Myrtenol; Myrtenal; Myrtenic acid; Pinocarveol; trans-2-Methyl-5-isopropylhexa-2,5-dienal; trans-2-Methyl-5-isopropylhexa-2,5-dienoic acid; cis-2-Methyl-5-isopropylhexa-2,5-dienoic acid; trans-2-Methyl-5-isopropylhexa-2,5-dienoyl-CoA; cis-2-Methyl-5-isopropylhexa-2,5-dienoyl-CoA; 3-Hydroxy-2,6-dimethyl-5-methylene-heptanoyl-CoA; 2,6-Dimethyl-5-methylene-3-oxo-heptanoyl-CoA; 3-Isopropylbut-3-enoyl-CoA; 3-Isopropyl-3-butenoic acid; Geranic acid; Citronellate; Citronellyl-CoA; trans-Geranyl-CoA; 7-Methyl-3-oxo-6-octenoyl-CoA; (2E)-5-Methylhexa-2,4-dienoyl-CoA; 3-Hydroxy-5-methylhex-4-enoyl-CoA; 5-Methylhex-4-enoyl-CoA; 5-Methyl-3-oxo-4-hexenoyl-CoA; [(1R)-2,2,3-Trimethyl-5-oxocyclopent-3-enyl]acetate; Bornane-2,6-dione; [(2R)-3,3,4-Trimethyl-6-oxo-3,6-dihydro-1H-pyran-2-yl]acetyl-CoA; (+)-6-exo-Hydroxycamphor; (+)-6-endo-Hydroxycamphor; [(1S)-4-Hydroxy-2,2,3-trimethylcyclopent-3-enyl]acetate; (-)-Bornane-2,5-dione; (-)-5-Oxo-1,2-campholide; (-)-3-exo-Hydroxycamphor

Related pathways:
* Valine, leucine and isoleucine degradation
